Clusters of the STRING functional association network
Organism: Callithrix jacchus
Each line gives the genes, then the name.

GJA9, GJA4, GJB1, GJB6, GJD3 -> Gap junction assembly, and Connexin
SLC33A1, SLC25A42, H1-10, TAS2R39, GJC1 -> Adenosine 3,5-bisphosphate transmembrane transport, and Gap junction channel activity involved in cardiac conduction electrical coupling
ZNF831, PLBD1, JAKMIP2, RASSF7, CCDC102B -> Mixed, incl. Phospholipase B, and JAKMIP CC3 domain
RERE, HMGXB4, GNPTAB, PANK4, CCDC30, COASY, GTPBP2, DCAF17, GNPTG, RRP8, FA2H, PPCDC, COX19, WDR64, CCAR1, PANK2, PANK3, PPCS, C22H19orf12, CA7, NAGPA, PANK1, ENSCJAP00000072927, ENSCJAP00000073090 -> Mixed, incl. Coenzyme A biosynthesis, and N-glycan processing to lysosome
PANK4, COASY, RRP8, PPCDC, COX19, PANK2, PANK3, PPCS, PANK1, ENSCJAP00000072927, ENSCJAP00000073090 -> Coenzyme A biosynthesis
COASY, PPCDC, PANK2, PANK3, PPCS -> Coenzyme A biosynthesis
RERE, HMGXB4, CCDC30, WDR64, CCAR1, CA7 -> Mixed, incl. BURAN domain, and Atrophin-like
ENSCJAP00000067736, ENSCJAP00000070628, ENSCJAP00000073083, ENSCJAP00000075447, ENSCJAP00000075592, ENSCJAP00000076283, ENSCJAP00000076851, ENSCJAP00000077697, ENSCJAP00000078069, ENSCJAP00000078410, ENSCJAP00000078602 -> Uncharacterized
ENSCJAP00000067736, ENSCJAP00000070628, ENSCJAP00000075592, ENSCJAP00000076283, ENSCJAP00000078602 -> Uncharacterized
PPIL3, CDC40, CWC25, PRPF18, DHX38, PPIL2, PPWD1, SRRM3, YJU2, SLU7, SRRM1, F7HYQ1_CALJA, SRRM2, SYF2, CWC22, DHX35, PPIL1 -> Mixed, incl. Catalytic step 1 spliceosome, and mRNA splicing factor Cwf21 domain
KHK, PHF3, PTP4A1, KHDRBS2, GPC6, ZBTB40, LYG1, TXNDC16, TTLL7, ARHGEF10L, CNNM3, FAM131C, KCNT2, TINAG, RAB29, ELOVL5, TTC12, LOC100393879, MKRN1, SLC41A2, HAGH, TBXA2R, CNNM1, COL11A2, FPR2, COL21A1, CNNM4, MRS2, ENSCJAP00000053605, MYO1B, CNNM2, MKRN2, DUSP21, SLC4A10, FPR3, DUSP14, ENSCJAP00000058399, GLO1, PLEKHG1, NIPAL2, ANKK1, ENSCJAP00000065456, SCOC, NIPAL3, SLC35G1, SRI, ENSCJAP00000070810, PTP4A2, ENSCJAP00000074562, CSMD1, ENSCJAP00000076668, NIPAL1, PTP4A3, HAGHL, ENSCJAP00000077588 -> Mixed, incl. Magnesium ion transmembrane transporter activity, and AKT phosphorylates targets in the cytosol
KHK, GPC6, ZBTB40, LYG1, TXNDC16, TTLL7, ARHGEF10L, CNNM3, FAM131C, KCNT2, RAB29, TTC12, SLC41A2, TBXA2R, CNNM1, FPR2, CNNM4, MRS2, ENSCJAP00000053605, MYO1B, CNNM2, SLC4A10, FPR3, PLEKHG1, NIPAL2, ANKK1, SCOC, NIPAL3, SLC35G1, PTP4A2, ENSCJAP00000074562, CSMD1, ENSCJAP00000076668, NIPAL1, PTP4A3, ENSCJAP00000077588 -> Mixed, incl. Magnesium ion transmembrane transporter activity, and Prenylated protein tyrosine phosphatase activity
KHK, ZBTB40, TXNDC16, ARHGEF10L, CNNM3, FAM131C, SLC41A2, CNNM1, CNNM4, MRS2, ENSCJAP00000053605, MYO1B, CNNM2, NIPAL2, NIPAL3, PTP4A2, ENSCJAP00000074562, ENSCJAP00000076668, NIPAL1, PTP4A3 -> Mixed, incl. CNNM, transmembrane domain, and Magnesium transporter NIPA
CNNM3, SLC41A2, CNNM1, CNNM4, MRS2, CNNM2, PTP4A2, ENSCJAP00000074562, ENSCJAP00000076668, NIPAL1, PTP4A3 -> Mixed, incl. CNNM, transmembrane domain, and Prenylated protein tyrosine phosphatase activity
CNNM3, CNNM4, CNNM2, PTP4A2, ENSCJAP00000074562, PTP4A3 -> CBS domain, and Prenylated protein tyrosine phosphatase activity
CDC40, CWC25, PRPF18, DHX38, SRRM3, YJU2, SLU7, SYF2, CWC22, DHX35 -> Mixed, incl. Second spliceosomal transesterification activity, and Catalytic step 1 spliceosome
SLC41A2, CNNM1, MRS2, ENSCJAP00000076668, NIPAL1 -> Divalent cation transporter, and Mitochondrial magnesium ion transmembrane transport
KHK, TXNDC16, ARHGEF10L, MYO1B, NIPAL2 -> Mixed, incl. Magnesium transporter NIPA, and pfkB family carbohydrate kinase
GPC6, LYG1, TTLL7, KCNT2, RAB29, TTC12, TBXA2R, FPR2, SLC4A10, FPR3, PLEKHG1, ANKK1, SCOC, SLC35G1, CSMD1 -> Mixed, incl. Formyl peptide receptor-related, and Short coiled-coil protein
KCNT2, TTC12, ANKK1, SCOC, SLC35G1, CSMD1 -> Mixed, incl. Short coiled-coil protein, and Conditioned place preference
CDC40, DHX38, SLU7, SYF2, CWC22 -> Mixed, incl. Second spliceosomal transesterification activity, and Middle domain of eukaryotic initiation factor 4G (eIF4G)
LYG1, TBXA2R, FPR2, SLC4A10, FPR3 -> Formyl peptide receptor-related, and CA3 pyramidal cell dendrite
PHF3, PTP4A1, KHDRBS2, TINAG, ELOVL5, LOC100393879, MKRN1, HAGH, COL11A2, COL21A1, MKRN2, GLO1, SRI, ENSCJAP00000070810, HAGHL -> Mixed, incl. Hydroxyacylglutathione hydrolase, MBL domain, and E3 ubiquitin-protein ligase makorin, C-terminal
MKRN1, HAGH, MKRN2, GLO1, HAGHL -> Hydroxyacylglutathione hydrolase, MBL domain, and MKRN-like
PHF3, PTP4A1, KHDRBS2, TINAG, COL21A1 -> Mixed, incl. Tyrosine-rich domain of Sam68, and Domain in the central regions of transcription elongation factor S-II (and elsewhere)
IZUMO1, PI15, TBC1D31, CTSF, SCARF1, ADAMTS7, IZUMO1R, RAD54L2, C16orf92, DCST2, LLCFC1, BCS1L, MSLN, FOLR1, F6UJL7_CALJA, GPC2, TMEM95, ISLR, CREBRF, MGRN1, PCED1A, SLX4IP, ZHX2, ATRN, ATRNL1, PDLIM4, C1orf61, PCDH7, FOLR2, MEGF8, CREB3, ENSCJAP00000070967, ADAMTS16, ENSCJAP00000074651, PSCA, C16orf52 -> Mixed, incl. Fusion of sperm to egg plasma membrane involved in single fertilization, and Attractin-like, C-type lectin-like domain
IZUMO1, PI15, SCARF1, ADAMTS7, IZUMO1R, MSLN, FOLR1, F6UJL7_CALJA, GPC2, ISLR, CREBRF, PDLIM4, PCDH7, FOLR2, CREB3, ENSCJAP00000070967, ADAMTS16, PSCA -> Mixed, incl. Folate receptor family, and CREB3 factors activate genes
IZUMO1, SCARF1, ADAMTS7, IZUMO1R, MSLN, FOLR1, F6UJL7_CALJA, PDLIM4, FOLR2, ENSCJAP00000070967, PSCA -> Mixed, incl. Folate receptor family, and Early endosome lumen
IZUMO1, IZUMO1R, MSLN, FOLR1, FOLR2, PSCA -> Mixed, incl. Folic acid receptor activity, and Pre-pro-megakaryocyte potentiating factor precursor (Mesothelin)
SCARF1, ADAMTS7, F6UJL7_CALJA, PDLIM4, ENSCJAP00000070967 -> Folate receptor family, and Early endosome lumen
PI15, GPC2, ISLR, PCDH7, ADAMTS16 -> Mixed, incl. Protocadherin, and Glypican
CTSF, RAD54L2, BCS1L, MGRN1, PCED1A, SLX4IP, ATRN, ATRNL1, MEGF8, C16orf52 -> Mixed, incl. Attractin-like, C-type lectin-like domain, and PC-Esterase
CTSF, BCS1L, MGRN1, ATRN, ATRNL1 -> Attractin-like, C-type lectin-like domain, and E3 ubiquitin-protein ligase MGRN1/RNF157-like
UPK3A, SIM2, RBP5, PALM3, SHFL, POU6F2, CDK13, MPLKIP, NAP1L3, UPK1B, ZNF496, MTSS1, SLC6A2, COBL, RAB37, THSD4, ADAMTS12, CTSE, SUGP2, HMCN2, UPK2, UPK1A, SORCS2, UPK3B, VSIG10L2, SNN, HDGFL3, ENSCJAP00000075597, ENSCJAP00000076202 -> Mixed, incl. Apical plasma membrane urothelial plaque, and Wiskott Aldrich syndrome homology region 2
UPK3A, RBP5, SHFL, CDK13, MPLKIP, NAP1L3, UPK1B, ZNF496, MTSS1, HMCN2, UPK2, UPK1A, SORCS2, UPK3B, VSIG10L2, SNN, HDGFL3, ENSCJAP00000075597, ENSCJAP00000076202 -> Mixed, incl. Apical plasma membrane urothelial plaque, and G2F domain
UPK3A, RBP5, SHFL, CDK13, MPLKIP, NAP1L3, UPK1B, ZNF496, MTSS1, UPK2, UPK1A, SORCS2, UPK3B, ENSCJAP00000076202 -> Mixed, incl. Apical plasma membrane urothelial plaque, and Cyclin K-CDK13 complex
UPK3A, UPK1B, UPK2, UPK1A, UPK3B, ENSCJAP00000076202 -> Apical plasma membrane urothelial plaque, and Mismatch repair complex
CDK13, MPLKIP, NAP1L3, ZNF496, MTSS1, SORCS2 -> Mixed, incl. Cyclin K-CDK13 complex, and I-BAR domain containing protein MTSS1/MTSS2
PPIL3, PPIL2, PPWD1, SRRM1, SRRM2, PPIL1 -> Mixed, incl. Cyclophilin-type peptidyl-prolyl cis-trans isomerase, cyclophilin A-like, and Spt5 C-terminal domain
HMCN2, VSIG10L2, SNN, HDGFL3, ENSCJAP00000075597 -> Mixed, incl. G2F domain, and Domain with conserved PWWP motif
